# Glycerolipid metabolism - Cherax quadricarinatus (Australian red claw crayfish)
KEGG pathway cqd00561
Organism: Cherax quadricarinatus (Australian red claw crayfish) (Eukaryotes > Animals > other Arthropods > Crustaceans)
Derived from the reference map by orthology, which does not show that the pathway is active here.
Class: Metabolism > Lipid metabolism

Triacylglycerol biosynthesis (module M00089, complete in this genome)
1) sn-Glycerol 3-phosphate => 1-Acyl-sn-glycerol 3-phosphate. sn-Glycerol 3-phosphate + Acyl-CoA <=> 1-Acyl-sn-glycerol 3-phosphate + CoA (R00851, EC 2.3.1.15). Catalysed by glycerol-3-phosphate O-acyltransferase 1/2: mino (128696021); glycerol-3-phosphate O-acyltransferase 3/4: Gpat4 (128685332), 128697708.
2) 1-Acyl-sn-glycerol 3-phosphate => Phosphatidate. Phosphatidate + CoA <=> 1-Acyl-sn-glycerol 3-phosphate + Acyl-CoA (R02241, EC 2.3.1.51). Catalysed by lysophosphatidate acyltransferase: 128690625; lysocardiolipin and lysophospholipid acyltransferase: 128702387; lysophospholipid acyltransferase 1/2: oys (128684943); lysophosphatidic acid acyltransferase / lysophosphatidylinositol acyltransferase: 128704858; lysophosphatidiate acyltransferase: 128695150.
3) Phosphatidate => 1,2-Diacyl-sn-glycerol. Phosphatidate + H2O <=> 1,2-Diacyl-sn-glycerol + Orthophosphate (R02239, EC 3.1.3.4). Catalysed by phospholipid phosphatase: 128692921; phosphatidate phosphatase LPIN: Lpin (128700566); diacylglycerol diphosphate phosphatase / phosphatidate phosphatase: 128689088.
4) 1,2-Diacyl-sn-glycerol => Triacylglycerol. Triacylglycerol + CoA <=> 1,2-Diacyl-sn-glycerol + Acyl-CoA (R02251, EC 2.3.1.20). Catalysed by diacylglycerol O-acyltransferase 1: mdy (128698173).

Acylglycerol degradation (module M00098, complete in this genome)
1) Triacylglycerol => 1,2-Diacyl-sn-glycerol. Triacylglycerol + H2O <=> 1,2-Diacyl-sn-glycerol + Fatty acid (R02250, EC 3.1.1.3). Catalysed by bile salt-stimulated lipase: 128693960; pancreatic triacylglycerol lipase: 128694486, 128695767, 128695772, 128695853, 128697841, 128701254, 128701972; pancreatic lipase-related protein 1: 128695852; gastric triacylglycerol lipase: 128691884.
2) 1,2-Diacyl-sn-glycerol => 1-Acylglycerol. 1,2-Diacyl-sn-glycerol + H2O <=> 1-Acylglycerol + Fatty acid (R02687, EC 3.1.1.3). Catalysed by bile salt-stimulated lipase: 128693960; pancreatic triacylglycerol lipase: 128694486, 128695767, 128695772, 128695853, 128697841, 128701254, 128701972; pancreatic lipase-related protein 1: 128695852; gastric triacylglycerol lipase: 128691884.
3) 1-Acylglycerol => Glycerol. 1-Acylglycerol + H2O <=> Glycerol + Fatty acid (R01351, EC 3.1.1.23). Catalysed by abhydrolase domain-containing protein 16A: 128697296.

Further reactions
  Glycerol => sn-Glycerol 3-phosphate. ATP + Glycerol <=> ADP + sn-Glycerol 3-phosphate (R00847, EC 2.7.1.30). Catalysed by glycerol kinase: 128690913, mri (128694930).
  1-Acylglycerol => 1-Acyl-sn-glycerol 3-phosphate. ATP + 1-Acylglycerol <=> ADP + 1-Acyl-sn-glycerol 3-phosphate (R02757, EC 2.7.1.94). Catalysed by acylglycerol kinase: Mulk (128700855).
  1-Acylglycerol => 1,2-Diacyl-sn-glycerol. Acyl-CoA + 1-Acylglycerol <=> CoA + 1,2-Diacyl-sn-glycerol (R03755, EC 2.3.1.22). Catalysed by 2-acylglycerol O-acyltransferase 1: 128697408; DGAT1/2-independent enzyme synthesizing storage lipids: 138850926.
  1,2-Diacyl-sn-glycerol => Phosphatidate. ATP + 1,2-Diacyl-sn-glycerol <=> ADP + Phosphatidate (R02240, EC 2.7.1.107). Catalysed by diacylglycerol kinase (ATP): Dgkepsilon (128690766), Dgk (128692301), 128694639, 128697858, 128702196.
  1-Acylglycerol => 1,2-Diacyl-sn-glycerol. 2,3-Dehydroacyl-CoA + 1-Acylglycerol <=> CoA + 1,2-Diacyl-sn-glycerol (R03756, EC 2.3.1.22). Catalysed by 2-acylglycerol O-acyltransferase 1: 128697408; DGAT1/2-independent enzyme synthesizing storage lipids: 138850926.
  Glycerone => Glycerone phosphate. ATP + Glycerone <=> ADP + Glycerone phosphate (R01011, EC 2.7.1.29). Catalysed by triose/dihydroxyacetone kinase / FAD-AMP lyase (cyclizing): 128695851.
  Glycerol <=> D-Glyceraldehyde. Glycerol + NAD+ <=> D-Glyceraldehyde + NADH + H+ (R01036, EC 1.1.1.21). Catalysed by aldehyde reductase: 128687895, 128687936, 128687937, 128687938, 128687940, 128687941.
  D-Glyceraldehyde <=> D-Glycerate. D-Glyceraldehyde + NAD+ + H2O <=> D-Glycerate + NADH + H+ (R01752, EC 1.2.1.3). Catalysed by aldehyde dehydrogenase (NAD+): 128694845, 128698763, 128705651; aldehyde dehydrogenase family 9 member A1: 128701165; aldehyde dehydrogenase family 7 member A1: Aldh7A1 (128689413).
  D-Glycerate => 2-Phospho-D-glycerate. D-Glycerate + ATP <=> 2-Phospho-D-glycerate + ADP (R08572, EC 2.7.1.165). Catalysed by glycerate 2-kinase: 128684816.
  Glycerol <=> D-Glyceraldehyde. Glycerol + NADP+ <=> D-Glyceraldehyde + NADPH + H+ (R01041, EC 1.1.1.21). Catalysed by aldehyde reductase: 128687895, 128687936, 128687937, 128687938, 128687940, 128687941.

Modules complete in this genome
  Acylglycerol degradation (M00098)
  Triacylglycerol biosynthesis (M00089)
